AGORA2 Atopobium vaginae PB189 T1 4: genome-scale metabolic model of Atopobium vaginae PB189 T1 4 (version 2.01)
AGORA2 reconstructs the metabolism of human-associated microbes: drafts from KBase/ModelSEED refined with the DEMETER pipeline (Heinken et al. 2023, PMID 36658342).

The model has 682 reactions, 678 metabolites and 371 genes. Metabolites by compartment: cytosol 582, extracellular space 96.

Subsystems (reactions, genes):
- Exchange/demand reaction: 103, 96
- Transport, extracellular: 99, 54
- Glycerophospholipid metabolism: 75, 7
- Fatty acid synthesis: 61, 1
- Cell wall biosynthesis: 38, 18
- Nucleotide interconversion: 36, 17
- Peptide metabolism: 18, 2
- Folate metabolism: 17, 8
- Glycolysis/gluconeogenesis: 16, 16
- Ubiquinone and other terpenoid-quinone biosynthesis: 14, 0
- Pyruvate metabolism: 13, 15
- Terpenoid backbone biosynthesis: 12, 6
- Purine synthesis: 11, 12
- Pentose phosphate pathway: 11, 15
- Aminosugar metabolism: 10, 8
- Phenylalanine metabolism: 10, 8
- CoA synthesis: 8, 4
- Tryptophan metabolism: 8, 7
- Pyrimidine synthesis: 8, 11
- NAD metabolism: 8, 5
- Starch and sucrose metabolism: 7, 6
- Arginine and proline metabolism: 6, 5
- Vitamin B12 metabolism: 6, 0
- Galactose metabolism: 6, 13
- Alanine and aspartate metabolism: 5, 4
- Vitamin B6 metabolism: 5, 2
- Valine, leucine, and isoleucine metabolism: 5, 1
- Purine catabolism: 4, 5
- Propanoate metabolism: 4, 5
- Nucleotide salvage pathway: 4, 4
- Vitamin B2 metabolism: 4, 3
- Cholesterol metabolism: 4, 1
- Glutamate metabolism: 4, 5
- Pentose and glucuronate interconversions: 3, 3
- Methionine and cysteine metabolism: 3, 3
- Fructose and mannose metabolism: 3, 4
- Glycine, serine, alanine, and threonine metabolism: 3, 1
- Tyrosine metabolism: 3, 3
- Glutathione metabolism: 2, 2
- Reactions with no subsystem: 2, 5
- Lysine metabolism: 2, 1
- Pyrimidine catabolism: 2, 2
- Fatty acid oxidation: 2, 0
- Nucleotide sugar metabolism: 2, 2
- Urea cycle: 2, 1
- Thiamine metabolism: 2, 3
- Ascorbate and aldarate metabolism: 1, 1
- Drug metabolism: 1, 1
- tRNA Charging: 1, 1
- Tetrahydrobiopterin metabolism: 1, 1
- Miscellaneous: 1, 0
- Glyoxylate and dicarboxylate metabolism: 1, 2
- Oxidative phosphorylation: 1, 1
- Lipopolysaccharide biosynthesis: 1, 1
- ROS detoxification: 1, 1
- Sulfur metabolism: 1, 2
- Unassigned: 1, 2